Coenzyme metabolism > thiamine pyrophosphate biosynthesis > hydroxymethylpyrimidine diphosphate biosynthesis > hydroxymethylpyrimidine phosphate synthase (ThiC)
Salvia bowleyana, MapMan bin assignment (PLAZA 5.0)

Identifier: 7.2.1.1
Parent bin: Coenzyme metabolism > thiamine pyrophosphate biosynthesis > hydroxymethylpyrimidine diphosphate biosynthesis

Genes assigned to this bin (1):
- SalBow2G2183
